Organism: Arabidopsis thaliana
Source: MapMan bin assignment (PLAZA 5.0)

Subgroup 1 (2):
- UBQ7 (ubiquitin 7)
- RUB1 (uncharacterized protein)

Activating E1 heterodimer (3):
AXL, AXR1, ECR1

E2 (2):
AT2G18600, RCE1

Ligase E3 activities (3):
- AT3G12760 (defective in cullin neddylation protein)
- AT3G42830 (RING/U-box superfamily protein)
- RBX1 (RING-box 1)

MapMan bin: Protein homeostasis > ubiquitin-proteasome system > ubiquitin-fold protein conjugation > RUB/NEDD8 conjugation (neddylation)
Identifier: 19.2.2.3
Parent bin: Protein homeostasis > ubiquitin-proteasome system > ubiquitin-fold protein conjugation
Child terms with annotated genes: Protein homeostasis > ubiquitin-proteasome system > ubiquitin-fold protein conjugation > RUB/NEDD8 conjugation (neddylation) > ubiquitin-fold protein (RUB) (2); Protein homeostasis > ubiquitin-proteasome system > ubiquitin-fold protein conjugation > RUB/NEDD8 conjugation (neddylation) > RUB activating E1 heterodimer (3); Protein homeostasis > ubiquitin-proteasome system > ubiquitin-fold protein conjugation > RUB/NEDD8 conjugation (neddylation) > RUB conjugation E2 protein (RCE1) (2); Protein homeostasis > ubiquitin-proteasome system > ubiquitin-fold protein conjugation > RUB/NEDD8 conjugation (neddylation) > RUB ligase E3 activities (3)
